Cell cycle organisation > DNA replication > preinitiation > helicase loading factor (CDC6)
Dioscorea dumetorum, MapMan bin assignment (PLAZA 5.0)

Identifier: 13.2.1.4
Parent bin: Cell cycle organisation > DNA replication > preinitiation

Genes assigned to this bin (2):
- DDU452G0004
- DDU739G0010
